Organism: Avicennia marina
Source: MapMan bin assignment (PLAZA 5.0)

Genes assigned to this bin (7):
MSTRG.17614, MSTRG.18447, MSTRG.19551, MSTRG.21361, MSTRG.22635, MSTRG.4754, MSTRG.6023

MapMan bin: Carbohydrate metabolism > sucrose metabolism > degradation > hexokinase
Identifier: 3.1.4.3
Parent bin: Carbohydrate metabolism > sucrose metabolism > degradation
